Cholesterol metabolism in Bos indicus

Class: Steroid metabolism. Proteins placed by automatic annotation (unreviewed entries).

Member: adrenodoxin-NADP(+) reductase (EC 1.18.1.6). Genes: FDXR (A0A6P5DI40)
  2 reduced [adrenodoxin] + NADP(+) + H(+) = 2 oxidized [adrenodoxin] + NADPH [RHEA:42312]
Other members. Genes: STAR (A0A6P5BHV1)
